MapMan bin: Protein translocation > nucleus > nucleocytoplasmic transport > nuclear pore complex (NPC) > central subcomplex > nucleoporin (NUP35)
Species: Triticum dicoccoides
Database: MapMan bin assignment (PLAZA 5.0)
Identifier: 23.5.1.1.6.5
Parent bin: Protein translocation > nucleus > nucleocytoplasmic transport > nuclear pore complex (NPC) > central subcomplex

Genes assigned to this bin (6):
LOC119275369 TRIDC1AG050330 LOC119267459 LOC119271877 TRIDC3BG046040 TRIDC1BG057180
